Sulfate assimilation in Fusarium mangiferae

Class: Sulfur metabolism. Proteins placed by automatic annotation (unreviewed entries).

Member: adenylyl-sulfate kinase (EC 2.7.1.25); sulfate adenylyltransferase (EC 2.7.7.4). Genes: MET3 (FMAN_08711, A0A1L7T287)
  adenosine 5'-phosphosulfate + ATP = 3'-phosphoadenylyl sulfate + ADP + H(+) [RHEA:24152]
  sulfate + ATP + H(+) = adenosine 5'-phosphosulfate + diphosphate [RHEA:18133]
